A KEGG organism pathway
Organism: Lathyrus oleraceus (garden pea) (Eukaryotes > Plants > Eudicots > Pea family)
Derived from the reference map by orthology, which does not show that the pathway is active here.

## Reactions
  L-Leucine <=> 4-Methyl-2-oxopentanoate. L-Leucine + 2-Oxoglutarate <=> 4-Methyl-2-oxopentanoate + L-Glutamate (R01090, EC 2.6.1.42). Catalysed by branched-chain amino acid aminotransferase: 127087963, 127120511, 127106769.
  L-Valine <=> 3-Methyl-2-oxobutanoic acid. L-Valine + 2-Oxoglutarate <=> 3-Methyl-2-oxobutanoic acid + L-Glutamate (R01214, EC 2.6.1.42). Catalysed by branched-chain amino acid aminotransferase: 127087963, 127120511, 127106769.
  L-Isoleucine <=> (S)-3-Methyl-2-oxopentanoic acid. L-Isoleucine + 2-Oxoglutarate <=> (S)-3-Methyl-2-oxopentanoic acid + L-Glutamate (R02199, EC 2.6.1.42). Catalysed by branched-chain amino acid aminotransferase: 127087963, 127120511, 127106769.
  Indolylmethylthiohydroximate => Indolylmethyl-desulfoglucosinolate. Indolylmethylthiohydroximate + UDP-glucose <=> Indolylmethyl-desulfoglucosinolate + UDP (R08164, EC 2.4.1.195). Catalysed by N-hydroxythioamide S-beta-glucosyltransferase: 127119405.
  2-(2'-Methylthio)ethylmalic acid <=> 3-(2'-Methylthio)ethylmalic acid (R08620, EC 4.2.1.170). Catalysed by 3-isopropylmalate/(R)-2-methylmalate dehydratase large subunit: 127098345, 127130381.
  2-Oxo-5-methylthiopentanoic acid <=> Homomethionine. 2-Oxo-5-methylthiopentanoic acid + L-Amino acid <=> Homomethionine + 2-Oxo acid (R08622, EC 2.6.1.-). Catalysed by branched-chain amino acid aminotransferase: 127087963, 127120511, 127106769.
  4-Methylthiobutylthiohydroximate => 3-Methylthiopropyl-desulfoglucosinolate. 4-Methylthiobutylthiohydroximate + UDP-glucose <=> 3-Methylthiopropyl-desulfoglucosinolate + UDP (R08668, EC 2.4.1.195). Catalysed by N-hydroxythioamide S-beta-glucosyltransferase: 127119405.
  2-(3'-Methylthio)propylmalic acid <=> 3-(3'-Methylthio)propylmalic acid (R08624, EC 4.2.1.170). Catalysed by 3-isopropylmalate/(R)-2-methylmalate dehydratase large subunit: 127098345, 127130381.
  2-Oxo-6-methylthiohexanoic acid <=> Dihomomethionine. 2-Oxo-6-methylthiohexanoic acid + L-Amino acid <=> Dihomomethionine + 2-Oxo acid (R08626, EC 2.6.1.-). Catalysed by branched-chain amino acid aminotransferase: 127087963, 127120511, 127106769.
  2-(4'-Methylthio)butylmalic acid <=> 3-(4'-Methylthio)butylmalic acid (R08628, EC 4.2.1.170). Catalysed by 3-isopropylmalate/(R)-2-methylmalate dehydratase large subunit: 127098345, 127130381.
  2-(5'-Methylthio)pentylmalic acid <=> 3-(5'-Methylthio)pentylmalic acid (R08634, EC 4.2.1.170). Catalysed by 3-isopropylmalate/(R)-2-methylmalate dehydratase large subunit: 127098345, 127130381.
  2-(6'-Methylthio)hexylmalic acid <=> 3-(6'-Methylthio)hexylmalic acid (R08641, EC 4.2.1.170). Catalysed by 3-isopropylmalate/(R)-2-methylmalate dehydratase large subunit: 127098345, 127130381.
  2-(7'-Methylthio)heptylmalic acid <=> 3-(7'-Methylthio)heptylmalic acid (R08645, EC 4.2.1.170). Catalysed by 3-isopropylmalate/(R)-2-methylmalate dehydratase large subunit: 127098345, 127130381.
  Phenylacetothiohydroximate => Benzyl-desulfoglucosinolate. UDP-glucose + Phenylacetothiohydroximate <=> UDP + Desulfoglucotropeolin (R03213, EC 2.4.1.195). Catalysed by N-hydroxythioamide S-beta-glucosyltransferase: 127119405.

This pathway is Glucosinolate biosynthesis - Lathyrus oleraceus (garden pea).
KEGG pathway psat00966
Class: Metabolism > Biosynthesis of other secondary metabolites
